Chorismate biosynthesis in Alteribacter lacisalsi

Class: Metabolic intermediate biosynthesis. Proteins placed by automatic annotation (unreviewed entries).

Sub-pathway: chorismate from D-erythrose 4-phosphate and phosphoenolpyruvate
Step 2 of 7: 3-dehydroquinate synthase (EC 4.2.3.4). Genes: aroB (CR205_07465, A0A2W0HMW4)
  7-phospho-2-dehydro-3-deoxy-D-arabino-heptonate = 3-dehydroquinate + phosphate [RHEA:21968]
Step 3 of 7: 3-dehydroquinate dehydratase (EC 4.2.1.10). Genes: aroQ (CR205_08410, A0A2W0HQ06)
  3-dehydroquinate = 3-dehydroshikimate + H2O [RHEA:21096]
Step 4 of 7: shikimate dehydrogenase (NADP(+)) (EC 1.1.1.25); quinate/shikimate dehydrogenase [NAD(P)(+)] (EC 1.1.1.282); quinate/shikimate dehydrogenase (NAD(+)) (EC 1.1.1.24). Genes: aroE (CR205_09110, A0A2W0HCV4)
  shikimate + NADP(+) = 3-dehydroshikimate + NADPH + H(+) [RHEA:17737]
  L-quinate + NAD(+) = 3-dehydroquinate + NADH + H(+) [RHEA:22364]
  shikimate + NAD(+) = 3-dehydroshikimate + NADH + H(+) [RHEA:17741]
Step 5 of 7: shikimate kinase (EC 2.7.1.71). Genes: aroK (CR205_08490, A0A2W0H9S3)
  shikimate + ATP = 3-phosphoshikimate + ADP + H(+) [RHEA:13121]
Step 6 of 7: 3-phosphoshikimate 1-carboxyvinyltransferase (EC 2.5.1.19). Genes: aroA (CR205_07420, A0A2W0H994)
  3-phosphoshikimate + phosphoenolpyruvate = 5-O-(1-carboxyvinyl)-3-phosphoshikimate + phosphate [RHEA:21256]
Step 7 of 7: chorismate synthase (EC 4.2.3.5). Genes: aroC (CR205_07470, A0A2W0H9A5)
  5-O-(1-carboxyvinyl)-3-phosphoshikimate = chorismate + phosphate [RHEA:21020]
